Organism: Tetzosporium hominis. Proteins placed by automatic annotation (unreviewed entries).

Sub-pathway: D-glyceraldehyde 3-phosphate and glycerone phosphate from D-glucose
Step 2 of 4: glucose-6-phosphate isomerase (EC 5.3.1.9). Genes: pgi (CF394_09040, A0A264W2U1)
  alpha-D-glucose 6-phosphate = beta-D-fructose 6-phosphate [RHEA:11816]
Step 3 of 4: 6-phosphofructokinase (EC 2.7.1.11). Genes: pfkA (CF394_12705, A0A264W2F5)
  beta-D-fructose 6-phosphate + ATP = beta-D-fructose 1,6-bisphosphate + ADP + H(+) [RHEA:16109]

Sub-pathway: D-glyceraldehyde 3-phosphate from glycerone phosphate
Step 1 of 1: triose-phosphate isomerase (EC 5.3.1.1). Genes: tpiA (CF394_05755, A0A264W3U7)
  D-glyceraldehyde 3-phosphate = dihydroxyacetone phosphate [RHEA:18585]

Sub-pathway: pyruvate from D-glyceraldehyde 3-phosphate
Step 2 of 5: phosphoglycerate kinase (EC 2.7.2.3). Genes: pgk (CF394_05760, A0A264W3X0)
  (2R)-3-phosphoglycerate + ATP = (2R)-3-phospho-glyceroyl phosphate + ADP [RHEA:14801]
Step 3 of 5: phosphoglycerate mutase (2,3-diphosphoglycerate-dependent) (EC 5.4.2.11); phosphoglycerate mutase (2,3-diphosphoglycerate-independent) (EC 5.4.2.12). Genes: gpmI (CF394_05750, A0A264W3V9)
  (2R)-2-phosphoglycerate = (2R)-3-phosphoglycerate [RHEA:15901]
Step 4 of 5: phosphopyruvate hydratase (EC 4.2.1.11). Genes: eno (CF394_05745, A0A264W3Y4)
  (2R)-2-phosphoglycerate = phosphoenolpyruvate + H2O [RHEA:10164]
Step 5 of 5: pyruvate kinase (EC 2.7.1.40). Genes: pyk (CF394_12710, A0A264W0W0)
  pyruvate + ATP = phosphoenolpyruvate + ADP + H(+) [RHEA:18157]

Pathway: glycolysis (carbohydrate degradation) in Tetzosporium hominis.
